Organism: Scleroderma citrinum Foug A. Proteins placed by automatic annotation (unreviewed entries).

Member: 3-hydroxyisobutyrate dehydrogenase (EC 1.1.1.31). Genes: SCLCIDRAFT_131305 (A0A0C2ZX83)
  3-hydroxy-2-methylpropanoate + NAD(+) = 2-methyl-3-oxopropanoate + NADH + H(+) [RHEA:17681]

Pathway: L-valine degradation (amino-acid degradation) in Scleroderma citrinum Foug A.
